MapMan bin: Protein biosynthesis > ribosome biogenesis > large ribosomal subunit (LSU) > LSU proteome > component RPL29
Species: Sorghum bicolor
Database: MapMan bin assignment (PLAZA 5.0)
Identifier: 17.1.2.1.30
Parent bin: Protein biosynthesis > ribosome biogenesis > large ribosomal subunit (LSU) > LSU proteome

Genes assigned to this bin (2):
- LOC8061891 (60S ribosomal protein L29-1)
- LOC8083759 (60S ribosomal protein L29-2)
